Pentose phosphate pathway in Skermanella aerolata

Class: Carbohydrate degradation. Proteins placed by automatic annotation (unreviewed entries).

Sub-pathway: D-glyceraldehyde 3-phosphate and beta-D-fructose 6-phosphate from D-ribose 5-phosphate and D-xylulose 5-phosphate (non-oxidative stage)
Step 2 of 3: transaldolase (EC 2.2.1.2). Genes: tal (SAE02_45750, A0A512DVE0)
  D-sedoheptulose 7-phosphate + D-glyceraldehyde 3-phosphate = D-erythrose 4-phosphate + beta-D-fructose 6-phosphate [RHEA:17053]

Sub-pathway: D-ribulose 5-phosphate from D-glucose 6-phosphate (oxidative stage)
Step 1 of 3: glucose-6-phosphate dehydrogenase (NADP(+)) (EC 1.1.1.49); glucose-6-phosphate dehydrogenase [NAD(P)(+)] (EC 1.1.1.363). Genes: zwf (SAE02_07630, A0A512DJK8)
  D-glucose 6-phosphate + NADP(+) = 6-phospho-D-glucono-1,5-lactone + NADPH + H(+) [RHEA:15841]
